Pathway: Chlorocyclohexane and chlorobenzene degradation - Mycolicibacterium grossiae
KEGG pathway mgro00361
Organism: Mycolicibacterium grossiae (Prokaryotes > Bacteria > Actinomycetota > Mycolicibacterium)
The steps and any description are KEGG's general ones. This genome's genes are matched to them by orthology.
Class: Metabolism > Xenobiotics biodegradation and metabolism

[Reactions]
* 1,3,4,6-Tetrachloro-1,4-cyclohexadiene => 2,4,5-Trichloro-2,5-cyclohexadiene-1-ol. 1,3,4,6-Tetrachloro-1,4-cyclohexadiene + H2O <=> 2,4,5-Trichloro-2,5-cyclohexadiene-1-ol + Hydrochloric acid (R05369, EC 3.8.1.5). Catalysed by haloalkane dehalogenase: FZ046_16780.
* 2,4,5-Trichloro-2,5-cyclohexadiene-1-ol => 2,5-Dichloro-2,5-cyclohexadiene-1,4-diol. 2,4,5-Trichloro-2,5-cyclohexadiene-1-ol + H2O <=> 2,5-Dichloro-2,5-cyclohexadiene-1,4-diol + Hydrochloric acid (R05370, EC 3.8.1.5). Catalysed by haloalkane dehalogenase: FZ046_16780.
* 2,5-Dichloro-carboxymethylenebut-2-en-4-olide => 2,5-Dichloro-4-oxohex-2-enedioate. 2,5-Dichloro-carboxymethylenebut-2-en-4-olide + H2O <=> 2,5-Dichloro-4-oxohex-2-enedioate (R06835, EC 3.1.1.45). Catalysed by carboxymethylenebutenolidase: FZ046_07265, FZ046_20285.
* Chloroacetic acid => Glycolate. Chloroacetic acid + H2O <=> Glycolate + Hydrochloric acid (R05287, EC 3.8.1.2). Catalysed by 2-haloacid dehalogenase: FZ046_05575, FZ046_07235.
* cis-2-Chloro-4-carboxymethylenebut-2-en-1,4-olide => 2-Chloromaleylacetate. cis-2-Chloro-4-carboxymethylenebut-2-en-1,4-olide + H2O <=> 2-Chloromaleylacetate (R05511, EC 3.1.1.45). Catalysed by carboxymethylenebutenolidase: FZ046_07265, FZ046_20285.
* trans-4-Carboxymethylenebut-2-en-4-olide => 2-Maleylacetate. trans-4-Carboxymethylenebut-2-en-4-olide + H2O <=> 2-Maleylacetate (R06838, EC 3.1.1.45). Catalysed by carboxymethylenebutenolidase: FZ046_07265, FZ046_20285.
* 2,4-Dichlorophenol => 3,5-Dichlorocatechol. 2,4-Dichlorophenol + Oxygen + NADPH + H+ <=> 3,5-Dichlorocatechol + NADP+ + H2O (R03997, EC 1.14.13.20). Catalysed by 2,4-dichlorophenol 6-monooxygenase: FZ046_12670.
* 4-Chlorophenol => 4-Chlorocatechol. 4-Chlorophenol + Oxygen + NADPH + H+ <=> 4-Chlorocatechol + NADP+ + H2O (R05441, EC 1.14.13.20). Catalysed by 2,4-dichlorophenol 6-monooxygenase: FZ046_12670.
* cis-4-Carboxymethylenebut-2-en-4-olide => 2-Maleylacetate. cis-4-Carboxymethylenebut-2-en-4-olide + H2O <=> 2-Maleylacetate (R03893, EC 3.1.1.45). Catalysed by carboxymethylenebutenolidase: FZ046_07265, FZ046_20285.
* Protoanemonin => cis-Acetylacrylate. Protoanemonin + H2O <=> cis-Acetylacrylate (R05510, EC 3.1.1.45). Catalysed by carboxymethylenebutenolidase: FZ046_07265, FZ046_20285.
* beta-1,2,3,4,5,6-Hexachlorocyclohexane => beta-2,3,4,5,6-Pentachlorocyclohexanol. beta-1,2,3,4,5,6-Hexachlorocyclohexane + H2O <=> beta-2,3,4,5,6-Pentachlorocyclohexanol + Hydrochloric acid (R07669, EC 3.8.1.5). Catalysed by haloalkane dehalogenase: FZ046_16780.
* beta-2,3,4,5,6-Pentachlorocyclohexanol => beta-2,3,5,6-Tetrachloro-1,4-cyclohexanediol. beta-2,3,4,5,6-Pentachlorocyclohexanol + H2O <=> beta-2,3,5,6-Tetrachloro-1,4-cyclohexanediol + Hydrochloric acid (R07670, EC 3.8.1.5). Catalysed by haloalkane dehalogenase: FZ046_16780.
* 2,3,5-Trichlorodienelactone => 2,3,5-Trichloromaleylacetate. 2,3,5-Trichlorodienelactone + H2O <=> 2,3,5-Trichloromaleylacetate (R09136, EC 3.1.1.45). Catalysed by carboxymethylenebutenolidase: FZ046_07265, FZ046_20285.

[Compounds on the reference map, across all species]
CO2; Succinate; Catechol; Phenol; Glycolate; Hydroquinone; 2-Hydroxymuconate semialdehyde; Benzene; 4-Chlorophenol; 2-Maleylacetate; 4-Chlorocatechol; Pentachlorophenol; 2,4-Dichlorophenol; Benzene-1,2,4-triol; 3,5-Dichlorocatechol; Tetrachlorohydroquinone; 2-Chloro-cis,cis-muconate; 3-Chloro-cis,cis-muconate; 2,4-Dichlorophenoxyacetate; 2,4-Dichloro-cis,cis-muconate; cis-1,2-Dihydrobenzene-1,2-diol; cis-4-Carboxymethylenebut-2-en-4-olide; 2-Chloro-2,5-dihydro-5-oxofuran-2-acetate; cis-2-Chloro-4-carboxymethylenebut-2-en-1,4-olide; trans-2-Chloro-4-carboxymethylenebut-2-en-1,4-olide; 3-Chlorocatechol; 6-Chlorobenzene-1,2,4-triol; 2-Chloromaleylacetate; 1,2,4-Trichlorobenzene; gamma-Pentachlorocyclohexene; 1,3,4,6-Tetrachloro-1,4-cyclohexadiene; 2,4,5-Trichloro-2,5-cyclohexadiene-1-ol; 2,5-Dichloro-2,5-cyclohexadiene-1,4-diol; 2,5-Dichlorohydroquinone; Chlorohydroquinone; 2,5-Dichlorophenol; cis,cis-4-Hydroxymuconic semialdehyde; Chloroacetic acid; beta-1,2,3,4,5,6-Hexachlorocyclohexane; delta-3,4,5,6-Tetrachlorocyclohexene; Chlorobenzene; Lindane; 4-Chlorophenoxyacetate; 5-Chloro-2-hydroxymuconic semialdehyde; Protoanemonin; cis-Acetylacrylate; 1,4-Dichlorobenzene; 3,6-Dichloro-cis-1,2-dihydroxycyclohexa-3,5-diene; 3,6-Dichlorocatechol; 2,5-Dichloro-cis,cis-muconate; 2,6-Dichlorophenol; 2,6-Dichlorohydroquinone; 2,4,6-Trichlorophenol; 2,3,6-Trichlorohydroquinone; 2,4,5-Trichlorophenoxyacetic acid; 2,4,5-Trichlorophenol; 5-Chloro-1,2,4-trihydroxybenzene; 2-Hydroxy-1,4-benzoquinone; 5,6-Dichloro-1,3-cyclohexadiene; 3,4,6-Trichlorocatechol; 3,4,6-Trichloro-cis-1,2-dihydroxycyclohexa-3,5-diene; 2,3,5-Trichloro-cis,cis-muconate; 2,5-Dichloro-carboxymethylenebut-2-en-4-olide; 2,5-Dichloro-4-oxohex-2-enedioate; 2-Chloro-3-oxoadipate; 3-Chloro-cis-1,2-dihydroxycyclohexa-3,5-diene; trans-4-Carboxymethylenebut-2-en-4-olide; 2,4-Dichloroaniline; 4-Chloroaniline; beta-2,3,4,5,6-Pentachlorocyclohexanol; beta-2,3,5,6-Tetrachloro-1,4-cyclohexanediol; 3-Chloro-2-hydroxymuconic semialdehyde; 1,2,3,4-Tetrachlorobenzene; cis-Chlorobenzene dihydrodiol; Tetrachlorocatechol; Tetrachloro-cis,cis-muconate; 2,3,5-Trichlorodienelactone; 2,3,5-Trichloromaleylacetate; 2,4-Dichloro-3-oxoadipate; Chloranil; 2,6-Dichloro-p-benzoquinone; 2,5-Dichloro-p-benzoquinone; 5-Chloro-2-hydroxy-p-benzoquinone

[Related pathways]
* Citrate cycle (TCA cycle); Benzoate degradation; Glyoxylate and dicarboxylate metabolism
